One subsystem of EMBL GEMs Mastigocladus laminosus UU774, a genome-scale metabolic model of Mastigocladus laminosus UU774: 33 reactions and 38 genes.
The model file names no subsystems; reactions are grouped by the subsystem or pathway that their identifiers have in BiGG, VMH, KEGG or MetaCyc, so a group may be only a fragment of its pathway.

reaction | equation | compartment | EC | gene rule | PMID
Calcium (Ca+2) transport out via proton antiport (periplasm) | Calcium [cytosol] + H+ [periplasm] -> H+ [cytosol] + Calcium [periplasm] | several | - | WP_017313253.1 | -
Chloride transport out via proton antiport (2:1) (periplasm) | H+ [cytosol] + 2 Chloride [periplasm] -> 2 Chloride [cytosol] + H+ [periplasm] | several | - | WP_044450897.1 | -
Cobalt (Co+2) transport out via proton antiport (periplasm) | Co2+ [cytosol] + H+ [periplasm] -> H+ [cytosol] + Co2+ [periplasm] | several | - | WP_072046630.1 or WP_072047206.1 or WP_072047208.1 | -
Cuprous Oxidase (Cu+1) | 4 Cu+ + 4 H+ + O2 -> 4 Cu2+ + 2 H2O | periplasm | 1.16.3 | WP_044452800.1 or WP_072047114.1 | -
Copper transport in via permease (no H+) | Cu2+ [periplasm] -> Cu2+ [cytosol] | several | - | - | -
FMNH2-dependent monooxygenase | Reduced FMN + Isethionic acid + O2 -> FMN + Glycolaldehyde + H+ + H2O + Sulfite | cytosol | 1.14.14.5 | WP_017308644.1 | -
FMNH2-dependent monooxygenase (methanesulfonate) | Reduced FMN + Methanesulfonate + O2 -> Formaldehyde + FMN + H+ + H2O + Sulfite | cytosol | 1.14.14.5 | WP_017308644.1 | -
FMNH2-dependent monooxygenase (ethanesulfonate) | Ethanesulfonate + Reduced FMN + O2 -> Acetaldehyde + FMN + H+ + H2O + Sulfite | cytosol | - | WP_017308644.1 | -
FMNH2-dependent monooxygenase (butanesulfonate) | Butanesulfonate + Reduced FMN + O2 -> Butanal + FMN + H+ + H2O + Sulfite | cytosol | 1.14.14.5 | WP_017308644.1 | -
FMNH2-dependent monooxygenase (sulfoacetate) | Reduced FMN + O2 + Sulfoacetate -> FMN + Glyoxylate + H+ + H2O + Sulfite | cytosol | - | WP_017308644.1 | -
Magnesium (Mg+2) ABC transporter (ubtake, periplasm) | ATP [cytosol] + H2O [cytosol] + Magnesium [periplasm] -> ADP [cytosol] + H+ [cytosol] + Magnesium [cytosol] + Phosphate [cytosol] | several | 3.6.3.2 | WP_017310772.1 or WP_044452031.1 | -
Manganese (Mn+2) transport out via proton antiport (periplasm) | Mn2+ [cytosol] + H+ [periplasm] -> H+ [cytosol] + Mn2+ [periplasm] | several | - | WP_072046630.1 or WP_072047206.1 or WP_072047208.1 | -
Molybdate transport via ABC system (periplasm) | ATP [cytosol] + H2O [cytosol] + Molybdate [periplasm] -> ADP [cytosol] + H+ [cytosol] + Molybdate [cytosol] + Phosphate [cytosol] | several | 3.6.3.29 | - | -
Sodium proton antiporter (H:NA is 2) (periplasm) | Sodium [cytosol] + 2 H+ [periplasm] -> 2 H+ [cytosol] + Sodium [periplasm] | several | - | WP_072047200.1 | -
Sodium transport out via proton antiport (cytoplasm to periplasm) | Sodium [cytosol] + H+ [periplasm] -> H+ [cytosol] + Sodium [periplasm] | several | - | WP_017310539.1 or WP_044446301.1 or WP_044447184.1 or WP_044450495.1 or WP_044451481.1 or WP_044452131.1 or WP_072046830.1 | -
Ammonia reversible transport (periplasm) | Ammonium [periplasm] <-> Ammonium [cytosol] | several | - | WP_072046759.1 (can also be spontaneous) | -
O2 transport via diffusion (periplasm) | O2 [periplasm] <-> O2 [cytosol] | several | - | none (spontaneous) | -
Phosphate transport via ABC system (uptake, periplasm) | ATP [cytosol] + H2O [cytosol] + Phosphate [periplasm] -> ADP [cytosol] + H+ [cytosol] + 2 Phosphate [cytosol] | several | 3.6.3.27 | (WP_016858737.1 and WP_017313496.1 and WP_044447756.1 and WP_044447758.1) or (WP_017311864.1 and WP_017311867.1 and WP_044453113.1 and WP_044453114.1) or (WP_017311867.1 and WP_044446514.1 and WP_044453113.1 and WP_044453114.1) | -
Salmochelin S4 Fe III transport via ABC system periplasm | ATP [cytosol] + H2O [cytosol] + Salmochelin-S4-Fe-III [periplasm] -> ADP [cytosol] + H+ [cytosol] + Phosphate [cytosol] + Salmochelin-S4-Fe-III [cytosol] | several | - | - | -
Salmochelin S4 Fe III reduction Fe III unloading | Flavin adenine dinucleotide reduced + 2 Salmochelin-S4-Fe-III -> Flavin adenine dinucleotide oxidized + 2 Fe2+ + 2 H+ + 2 Salmochelin-S4 | cytosol | - | - | -
Iron (Fe+2) transport out via proton antiport (periplasm) | Fe2+ [cytosol] + H+ [periplasm] -> H+ [cytosol] + Fe2+ [periplasm] | several | - | WP_072047206.1 | -
Iron (II) transport via ABC system (periplasm) | ATP [cytosol] + H2O [cytosol] + Fe2+ [periplasm] -> ADP [cytosol] + Fe2+ [cytosol] + H+ [cytosol] + Phosphate [cytosol] | several | - | WP_044451545.1 or WP_044451966.1 or WP_082068381.1 | -
Ferroxidase | 4 Fe2+ + 4 H+ + O2 -> 4 Fe3+ + 2 H2O | periplasm | 1.16.3.1 | WP_044452800.1 or WP_072047114.1 | -
Salmochelin S4 transport secretion periplasm | H+ [periplasm] + Salmochelin-S4 [periplasm] -> H+ [cytosol] + Salmochelin-S4 [extracellular space] | several | - | - | -
Sulfate transport in via proton symport (periplasm to cytoplasm) | H+ [periplasm] + Sulfate [periplasm] -> H+ [cytosol] + Sulfate [cytosol] | several | - | - | -
Cadmium (Cd+2) transport out via proton antiport (periplasm) | Cadmium [cytosol] + H+ [periplasm] -> H+ [cytosol] + Cadmium [periplasm] | several | - | WP_072046630.1 or WP_072047206.1 or WP_072047208.1 | -
Cadmium (+2) transport in via permease (no H+) | Cadmium [periplasm] -> Cadmium [cytosol] | several | - | - | -
Potassium transport in via proton symport (periplasm) | H+ [periplasm] + Potassium [periplasm] -> H+ [cytosol] + Potassium [cytosol] | several | - | WP_017309366.1 or WP_044447022.1 or WP_072046720.1 | -
Potassium transport out via proton antiport (periplasm) | Potassium [cytosol] + H+ [periplasm] -> H+ [cytosol] + Potassium [periplasm] | several | - | WP_072046830.1 or WP_072047057.1 | -
Nickle (Ni+2) transport out via proton antiport (periplasm) | Nickel [cytosol] + H+ [periplasm] -> H+ [cytosol] + Nickel [periplasm] | several | - | WP_072046630.1 or WP_072047206.1 or WP_072047208.1 | -
Nickel transport via ABC system (uptake, periplasm) | ATP [cytosol] + H2O [cytosol] + Nickel [periplasm] -> ADP [cytosol] + H+ [cytosol] + Nickel [cytosol] + Phosphate [cytosol] | several | 3.6.3.24 | WP_017309269.1 and WP_017309270.1 and WP_044446976.1 | -
Zinc (Zn+2) transport out via proton antiport (periplasm) | Zinc [cytosol] + H+ [periplasm] -> H+ [cytosol] + Zinc [periplasm] | several | - | WP_072046630.1 or WP_072047206.1 or WP_072047208.1 | -
Zinc transport in via permease (no H+) | Zinc [periplasm] -> Zinc [cytosol] | several | - | - | -

Genes: WP_017313253.1, WP_072046630.1, WP_072047206.1, WP_072047208.1, WP_044450897.1, WP_044452800.1, WP_072047114.1, WP_017308644.1, WP_044451545.1, WP_044451966.1, WP_082068381.1, WP_017309366.1, WP_044447022.1, WP_072046720.1, WP_072046830.1, WP_072047057.1, WP_017310772.1, WP_044452031.1, WP_072047200.1, WP_017310539.1, WP_044446301.1, WP_044447184.1, WP_044450495.1, WP_044451481.1, WP_044452131.1, WP_072046759.1, WP_017309269.1, WP_017309270.1, WP_044446976.1, WP_016858737.1, WP_017313496.1, WP_044447756.1, WP_044447758.1, WP_017311864.1, WP_017311867.1, WP_044453113.1, WP_044453114.1, WP_044446514.1

Subsystem: Inorganic Ion Transport and Metabolism